Organism: Mucor plumbeus. Proteins placed by automatic annotation (unreviewed entries).

Other members. Genes: INT46_005418 (A0A8H7QTZ2), INT46_004266 (A0A8H7V037)

Pathway: FMN biosynthesis (cofactor biosynthesis) in Mucor plumbeus.
